Pathway: Arginine biosynthesis - Pieris napi (green-veined white)
KEGG pathway pnap00220
Organism: Pieris napi (green-veined white) (Eukaryotes > Animals > Insects > Lepidoptera)
Derived from the reference map by orthology, which does not show that the pathway is active here.
Class: Metabolism > Amino acid metabolism

## Ornithine-ammonia cycle (module M00978, partly present)
Step 1: Ammonia => L-Glutamine. ATP + L-Glutamate + Ammonia <=> ADP + Orthophosphate + L-Glutamine (R00253, EC 6.3.1.2). Catalysed by glutamine synthetase: 125054919, 125054920, 125056175, 125062493, 125062537.
Step 2: L-Glutamine => Carbamoyl phosphate. 2 ATP + L-Glutamine + HCO3- + H2O <=> 2 ADP + Orthophosphate + L-Glutamate + Carbamoyl phosphate (R00575, EC 6.3.5.5). Catalysed by carbamoyl-phosphate synthase / aspartate carbamoyltransferase / dihydroorotase: rudimentary (125053048).
Step 3: Carbamoyl phosphate => L-Citrulline. Reaction R01398. No gene is listed for this step.
Step 4: L-Citrulline => N-(L-Arginino)succinate. ATP + L-Citrulline + L-Aspartate <=> AMP + Diphosphate + N-(L-Arginino)succinate (R01954, EC 6.3.4.5). Catalysed by argininosuccinate synthase: Ass (125056098).
Step 5: N-(L-Arginino)succinate => L-Arginine. N-(L-Arginino)succinate <=> Fumarate + L-Arginine (R01086, EC 4.3.2.1). Catalysed by argininosuccinate lyase: Argl (125052843).
Step 6: L-Arginine => CO2 + Ammonia. Reaction R13308. No gene is listed for this step.

## Further reactions
N-Acetylornithine => L-Ornithine. N-Acetylornithine + H2O <=> Acetate + L-Ornithine (R00669, EC 3.5.1.14). Catalysed by aminoacylase: 125052354, 125057936.
L-Arginine => L-Ornithine + Urea. L-Arginine + H2O <=> L-Ornithine + Urea (R00551, EC 3.5.3.1). Catalysed by arginase: arg (125056200).
L-Glutamate <=> Ammonia. L-Glutamate + NAD+ + H2O <=> 2-Oxoglutarate + Ammonia + NADH + H+ (R00243, EC 1.4.1.3). Catalysed by glutamate dehydrogenase (NAD(P)+): 125058052, Gdh (125060469).
L-Glutamate <=> Ammonia. L-Glutamate + NADP+ + H2O <=> 2-Oxoglutarate + Ammonia + NADPH + H+ (R00248, EC 1.4.1.3). Catalysed by glutamate dehydrogenase (NAD(P)+): 125058052, Gdh.
L-Arginine <=> L-Citrulline. 2 L-Arginine + 4 Oxygen + 3 NADPH + 3 H+ <=> 2 Nitric oxide + 2 L-Citrulline + 3 NADP+ + 4 H2O (R00557, EC 1.14.13.39). Catalysed by nitric-oxide synthase, brain: NOS1 (125049457), Nos (125049759).
L-Glutamine => Ammonia. L-Glutamine + H2O <=> L-Glutamate + Ammonia (R00256, EC 3.5.1.2, 6.3.5.5). Catalysed by glutaminase: GLS (125052794); carbamoyl-phosphate synthase / aspartate carbamoyltransferase / dihydroorotase: rudimentary.
2-Oxoglutarate => L-Glutamate. L-Alanine + 2-Oxoglutarate <=> Pyruvate + L-Glutamate (R00258, EC 2.6.1.2). Catalysed by alanine transaminase: 125057178.
2-Oxoglutarate => L-Glutamate. L-Aspartate + 2-Oxoglutarate <=> Oxaloacetate + L-Glutamate (R00355, EC 2.6.1.1). Catalysed by aspartate aminotransferase, cytoplasmic: Got1 (125051069); aspartate aminotransferase, mitochondrial: Got2 (125055714).
